Organism: Kluyveromyces dobzhanskii CBS 2104. Proteins placed by automatic annotation (unreviewed entries).

Sub-pathway: isopentenyl diphosphate from (R)-mevalonate
Step 1 of 3: mevalonate kinase (EC 2.7.1.36). Genes: KLDO_g1365 (A0A0A8L4J9)
  (R)-mevalonate + ATP = (R)-5-phosphomevalonate + ADP + H(+) [RHEA:17065]
Step 2 of 3: phosphomevalonate kinase (EC 2.7.4.2). Genes: KLDO_g1347 (A0A0A8L4B7)
  (R)-5-phosphomevalonate + ATP = (R)-5-diphosphomevalonate + ADP [RHEA:16341]
Step 3 of 3: diphosphomevalonate decarboxylase (EC 4.1.1.33). Genes: KLDO_g4022 (A0A0A8LCH2)
  (R)-5-diphosphomevalonate + ATP = isopentenyl diphosphate + ADP + CO2 + phosphate [RHEA:23732]

Pathway: isopentenyl diphosphate biosynthesis via mevalonate pathway (isoprenoid biosynthesis) in Kluyveromyces dobzhanskii CBS 2104.
